DNA damage response > base excision repair (BER) > apurinic/apyrimidinic (AP) endonuclease activities
Quercus lobata, MapMan bin assignment (PLAZA 5.0)

Identifier: 14.5.10
Parent bin: DNA damage response > base excision repair (BER)
Child terms with annotated genes: DNA damage response > base excision repair (BER) > apurinic/apyrimidinic (AP) endonuclease activities > AP-endonuclease (APE1) (2); DNA damage response > base excision repair (BER) > apurinic/apyrimidinic (AP) endonuclease activities > AP-endonuclease (APE2) (1); DNA damage response > base excision repair (BER) > apurinic/apyrimidinic (AP) endonuclease activities > AP-endonuclease (ARP) (1)

DNA damage response > base excision repair (BER) > apurinic/apyrimidinic (AP) endonuclease activities > AP-endonuclease (APE1) (2):
- QL10p005534
- LOC115962597 (DNAse I-like superfamily protein)

DNA damage response > base excision repair (BER) > apurinic/apyrimidinic (AP) endonuclease activities > AP-endonuclease (APE2) (1):
LOC115950192

DNA damage response > base excision repair (BER) > apurinic/apyrimidinic (AP) endonuclease activities > AP-endonuclease (ARP) (1):
QL07p005077
